2-deoxy-D-ribose 1-phosphate degradation in Helicocarpus griseus UAMH5409

Class: Carbohydrate degradation. Proteins placed by automatic annotation (unreviewed entries).

Sub-pathway: D-glyceraldehyde 3-phosphate and acetaldehyde from 2-deoxy-alpha-D-ribose 1-phosphate
Step 2 of 2: deoxyribose-phosphate aldolase (EC 4.1.2.4). Genes: AJ79_05383 (A0A2B7XP73)
  2-deoxy-D-ribose 5-phosphate = D-glyceraldehyde 3-phosphate + acetaldehyde [RHEA:12821]
